Organism: Acetobacter okinawensis. Proteins placed by automatic annotation (unreviewed entries).

Member: preQ1 synthase (EC 1.7.1.13). Genes: queF (HK26_13145, A0A252BV98)
  7-aminomethyl-7-carbaguanine + 2 NADP(+) = 7-cyano-7-carbaguanine + 2 NADPH + 3 H(+) [RHEA:13409]
Member: tRNA-guanosine(34) preQ1 transglycosylase (EC 2.4.2.29). Genes: tgt (HK26_04700, A0A252BYA9)
  7-aminomethyl-7-carbaguanine + guanosine(34) in tRNA = 7-aminomethyl-7-carbaguanosine(34) in tRNA + guanine [RHEA:24104]
Member: S-adenosylmethionine:tRNA ribosyltransferase-isomerase (EC 2.4.99.17). Genes: queA (HK26_04695, A0A252BYD5)
  7-aminomethyl-7-carbaguanosine(34) in tRNA + S-adenosyl-L-methionine = epoxyqueuosine(34) in tRNA + adenine + L-methionine + 2 H(+) [RHEA:32155]
Member: epoxyqueuosine reductase (EC 1.17.99.6). Genes: queG (HK26_04705, A0A252BYB1)
  epoxyqueuosine(34) in tRNA + AH2 = queuosine(34) in tRNA + A + H2O [RHEA:32159]

Pathway: tRNA-queuosine biosynthesis (trna modification) in Acetobacter okinawensis.
